PHAs Metabolism in Micromonospora rosaria DSM 803
Subsystem of EMBL GEMs Micromonospora rosaria DSM 803, a genome-scale metabolic model of Micromonospora rosaria DSM 803. It holds 8 reactions and 1 gene.
The model file names no subsystems; reactions are grouped by the subsystem or pathway that their identifiers have in BiGG, VMH, KEGG or MetaCyc, so a group may be only a fragment of its pathway.

reaction | equation | compartment | EC | gene rule | PMID
3HAACOAT120: 3 Hydroxyacyl ACPCoA Transacylase | (R)-3-Hydroxydodecanoyl-[acyl-carrier protein] + CoA ⇌ Acyl carrier protein + (R)-3-Hydroxydodecanoyl-CoA | cytosol | - | - | -
3HAACOAT140: 3 Hydroxyacyl ACPCoA Transacylase | (R)-3-Hydroxytetradecanoyl-[acyl-carrier protein] + CoA ⇌ Acyl carrier protein + (R)-3-hydroxytetradecanoyl-coa | cytosol | - | - | -
3HAACOAT60: 3 Hydroxyacyl ACPCoA Transacylase | (R)-3-Hydroxyhexanoyl-[acyl-carrier protein] + CoA ⇌ Acyl carrier protein + (R)-Hydroxyhexanoyl-CoA | cytosol | - | - | -
3HAACOAT80: 3 Hydroxyacyl ACPCoA Transacylase | (R)-3-Hydroxyoctanoyl-[acyl-carrier protein] + CoA ⇌ Acyl carrier protein + (R)-Hydroxyoctanoyl-CoA | cytosol | - | - | -
RHACOAR80: 3R  3 Hydroxyacyl CoANADP oxidoreductase | 3-Oxooctanoyl-CoA + H+ + NADPH ⇌ NADP+ + (R)-Hydroxyoctanoyl-CoA | cytosol | 1.1.1.36 | WP_067360259.1 | -
RHACOAR60: 3R  3 Hydroxyacyl CoANADP oxidoreductase | 3-Oxohexanoyl-CoA + H+ + NADPH ⇌ NADP+ + (R)-Hydroxyhexanoyl-CoA | cytosol | 1.1.1.36 | WP_067360259.1 | -
RHACOAR140: 3R  3 Hydroxyacyl CoANADP oxidoreductase | 3-Oxotetradecanoyl-CoA + H+ + NADPH ⇌ NADP+ + (R)-3-hydroxytetradecanoyl-coa | cytosol | 1.1.1.36 | WP_067360259.1 | -
RHACOAR120: R  Hydroxyacyl CoANADP oxidoreductase | 3-Oxododecanoyl-CoA + H+ + NADPH ⇌ NADP+ + (R)-3-Hydroxydodecanoyl-CoA | cytosol | - | WP_067360259.1 | -